Phenylalanine, tyrosine and tryptophan biosynthesis - Acetobacter ascendens
KEGG pathway aasc00400
Organism: Acetobacter ascendens (Prokaryotes > Bacteria > Alphaproteobacteria > Acetobacter)
Derived from the reference map by orthology, which does not show that the pathway is active here.
Class: Metabolism > Amino acid metabolism

Shikimate pathway, phosphoenolpyruvate + erythrose-4P => chorismate (module M00022, complete in this genome)
Step 1: Phosphoenolpyruvate + D-Erythrose 4-phosphate => 2-Dehydro-3-deoxy-D-arabino-heptonate 7-phosphate. Phosphoenolpyruvate + D-Erythrose 4-phosphate + H2O <=> 2-Dehydro-3-deoxy-D-arabino-heptonate 7-phosphate + Orthophosphate (R01826, EC 2.5.1.54). Catalysed by 3-deoxy-7-phosphoheptulonate synthase: A4S02_07715.
Step 2: 2-Dehydro-3-deoxy-D-arabino-heptonate 7-phosphate => 3-Dehydroquinate. 2-Dehydro-3-deoxy-D-arabino-heptonate 7-phosphate <=> 3-Dehydroquinate + Orthophosphate (R03083, EC 4.2.3.4). Catalysed by shikimate kinase / 3-dehydroquinate synthase: A4S02_01975.
Step 3: 3-Dehydroquinate <=> 3-Dehydroshikimate. 3-Dehydroquinate <=> 3-Dehydroshikimate + H2O (R03084, EC 4.2.1.10). Catalysed by 3-dehydroquinate dehydratase II: A4S02_13260.
Step 4: 3-Dehydroshikimate <=> Shikimate. Shikimate + NADP+ <=> 3-Dehydroshikimate + NADPH + H+ (R02413, EC 1.1.1.25). Catalysed by shikimate dehydrogenase: A4S02_02285.
Step 5: Shikimate => Shikimate 3-phosphate. ATP + Shikimate <=> ADP + Shikimate 3-phosphate (R02412, EC 2.7.1.71). Catalysed by shikimate kinase / 3-dehydroquinate synthase: A4S02_01975.
Step 6: Shikimate 3-phosphate <=> 5-O-(1-Carboxyvinyl)-3-phosphoshikimate. Phosphoenolpyruvate + Shikimate 3-phosphate <=> Orthophosphate + 5-O-(1-Carboxyvinyl)-3-phosphoshikimate (R03460, EC 2.5.1.19). Catalysed by 3-phosphoshikimate 1-carboxyvinyltransferase: A4S02_12490.
Step 7: 5-O-(1-Carboxyvinyl)-3-phosphoshikimate => Chorismate. 5-O-(1-Carboxyvinyl)-3-phosphoshikimate <=> Chorismate + Orthophosphate (R01714, EC 4.2.3.5). Catalysed by chorismate synthase: A4S02_03720.

Tryptophan biosynthesis, chorismate => tryptophan (module M00023, complete in this genome)
Step 1: Chorismate => Anthranilate. Chorismate + Ammonia <=> Anthranilate + Pyruvate + H2O (R00985, EC 4.1.3.27). Catalysed by anthranilate synthase component I: A4S02_04085; anthranilate synthase component II: A4S02_04080. Alternatively: Chorismate + L-Glutamine <=> Anthranilate + Pyruvate + L-Glutamate (R00986, EC 4.1.3.27). Catalysed by anthranilate synthase component I: A4S02_04085; anthranilate synthase component II: A4S02_04080.
Step 2: Anthranilate <=> N-(5-Phospho-D-ribosyl)anthranilate. N-(5-Phospho-D-ribosyl)anthranilate + Diphosphate <=> Anthranilate + 5-Phospho-alpha-D-ribose 1-diphosphate (R01073, EC 2.4.2.18). Catalysed by anthranilate phosphoribosyltransferase: A4S02_04075.
Step 3: N-(5-Phospho-D-ribosyl)anthranilate <=> 1-(2-Carboxyphenylamino)-1-deoxy-D-ribulose 5-phosphate (R03509, EC 5.3.1.24). Catalysed by phosphoribosylanthranilate isomerase: A4S02_09200.
Step 4: 1-(2-Carboxyphenylamino)-1-deoxy-D-ribulose 5-phosphate <=> Indoleglycerol phosphate. 1-(2-Carboxyphenylamino)-1-deoxy-D-ribulose 5-phosphate <=> Indoleglycerol phosphate + CO2 + H2O (R03508, EC 4.1.1.48). Catalysed by indole-3-glycerol phosphate synthase: A4S02_04070.
Step 5: Indoleglycerol phosphate <=> L-Tryptophan. L-Serine + Indoleglycerol phosphate <=> L-Tryptophan + D-Glyceraldehyde 3-phosphate + H2O (R02722, EC 4.2.1.20). Catalysed by tryptophan synthase alpha chain: A4S02_11035; tryptophan synthase beta chain: A4S02_11040.

Phenylalanine biosynthesis, chorismate => phenylpyruvate => phenylalanine (module M00024, partly present)
Step 1: Chorismate <=> Prephenate (R01715, EC 5.4.99.5). Catalysed by chorismate mutase: A4S02_03305.
Step 2: Prephenate => Phenylpyruvate. Prephenate <=> Phenylpyruvate + H2O + CO2 (R01373, EC 4.2.1.51). Catalysed by prephenate dehydratase: A4S02_03880.
Step 3: Phenylpyruvate <=> L-Phenylalanine. L-Phenylalanine + 2-Oxoglutarate <=> Phenylpyruvate + L-Glutamate (R00694, EC 2.6.1.1, 2.6.1.9). Catalysed by aspartate aminotransferase: A4S02_07925, A4S02_07930; histidinol-phosphate aminotransferase: A4S02_00300.

Further reactions
* Prephenate <=> 3-(4-Hydroxyphenyl)pyruvate. Prephenate + NAD+ <=> 3-(4-Hydroxyphenyl)pyruvate + CO2 + NADH + H+ (R01728, EC 1.3.1.12). Catalysed by cyclohexadieny/prephenate dehydrogenase: A4S02_11530.
* 3-(4-Hydroxyphenyl)pyruvate <=> L-Tyrosine. L-Tyrosine + 2-Oxoglutarate <=> 3-(4-Hydroxyphenyl)pyruvate + L-Glutamate (R00734, EC 2.6.1.1, 2.6.1.9). Catalysed by aspartate aminotransferase: A4S02_07925, A4S02_07930; histidinol-phosphate aminotransferase: A4S02_00300.
* L-Arogenate => L-Tyrosine. L-Arogenate + NAD+ <=> L-Tyrosine + CO2 + NADH + H+ (R00732, EC 1.3.1.43). Catalysed by cyclohexadieny/prephenate dehydrogenase: A4S02_11530.
* L-Arogenate => L-Phenylalanine. L-Arogenate <=> L-Phenylalanine + H2O + CO2 (R00691, EC 4.2.1.51). Catalysed by prephenate dehydratase: A4S02_03880.
* Indoleglycerol phosphate <=> Indole. Indoleglycerol phosphate <=> Indole + D-Glyceraldehyde 3-phosphate (R02340, EC 4.2.1.20). Catalysed by tryptophan synthase alpha chain: A4S02_11035; tryptophan synthase beta chain: A4S02_11040.
* Indole => L-Tryptophan. L-Serine + Indole <=> L-Tryptophan + H2O (R00674, EC 4.2.1.20). Catalysed by tryptophan synthase alpha chain: A4S02_11035; tryptophan synthase beta chain: A4S02_11040.

Modules complete in this genome
* Shikimate pathway, phosphoenolpyruvate + erythrose-4P => chorismate (M00022)
* Tryptophan biosynthesis, chorismate => tryptophan (M00023)
